Pentose phosphate pathway in Sulfurovum sp. (strain NBC37-1)
Subsystem of Path2Models BMID000000140827, a genome-scale metabolic model of Sulfurovum sp. (strain NBC37-1). It holds 13 reactions and 24 genes.
The model assigns no subsystems; reactions are grouped by the KEGG pathway of their KEGG reaction, so a group may be only a fragment of its pathway. Arrows are two-way because the pipeline did not curate directions.

1. D-fructose-1,6-bisphosphate D-glyceraldehyde-3-phosphate-lyase (glycerone-phosphate-forming) (MNXR2184_i), EC 4.1.2.13
   D-fructofuranose 1,6-bisphosphate(4-) <-> D-glyceraldehyde 3-phosphate + glycerone phosphate  (intracellular)
   Genes: SUN_1211 or SUN_1802 or MetaCyc_GH25_1226_MONOMER or MetaCyc_GH25_1833_MONOMER

2. Sedoheptulose-7-phosphate:D-glyceraldehyde-3-phosphate glycolaldehyde transferase (MNXR56324_i), EC 2.2.1.1
   sedoheptulose 7-phosphate(2-) + D-glyceraldehyde 3-phosphate <-> D-xylulose 5-phosphate(2-) + D-ribose 5-phosphate  (intracellular)
   Genes: SUN_0166 or MetaCyc_GH25_175_MONOMER

3. ATP:D-ribose-5-phosphate diphosphotransferase (MNXR55861_i), EC 2.7.6.1
   H(+) + AMP + 5-phosphoribosyl diphosphate <-> ATP + D-ribose 5-phosphate  (intracellular)
   Genes: SUN_1045 or MetaCyc_GH25_1060_MONOMER

4. D-ribose-5-phosphate aldose-ketose-isomerase (MNXR55894_i), EC 5.3.1.20, 5.3.1.6
   D-ribulose 5-phosphate(2-) <-> D-ribose 5-phosphate  (intracellular)
   Genes: SUN_0662 or MetaCyc_GH25_676_MONOMER

5. D-Ribose 1,5-phosphomutase (MNXR55844_i), EC 5.4.2.2, 5.4.2.7
   alpha-D-ribose 1-phosphate(2-) <-> D-ribose 5-phosphate  (intracellular)
   Genes: SUN_1277 or SUN_1934

6. D-Ribulose-5-phosphate 3-epimerase (MNXR4653_i), EC 5.1.3.1
   D-xylulose 5-phosphate(2-) <-> D-ribulose 5-phosphate(2-)  (intracellular)
   Genes: SUN_2156 or MetaCyc_GH25_2189_MONOMER

7. D-Fructose 6-phosphate:D-glyceraldehyde-3-phosphate glycolaldehyde transferase (MNXR35646_i), EC 2.2.1.1
   D-xylulose 5-phosphate(2-) + D-erythrose 4-phosphate(2-) <-> D-glyceraldehyde 3-phosphate + beta-D-fructofuranose 6-phosphate(2-)  (intracellular)
   Genes: SUN_0166 or MetaCyc_GH25_175_MONOMER

8. sedoheptulose-7-phosphate:D-glyceraldehyde-3-phosphate glyceronetransferase (MNXR35645_i), EC 2.2.1.2
   D-erythrose 4-phosphate(2-) + beta-D-fructofuranose 6-phosphate(2-) <-> sedoheptulose 7-phosphate(2-) + D-glyceraldehyde 3-phosphate  (intracellular)
   Genes: SUN_2063 or MetaCyc_GH25_2096_MONOMER

9. ATP:D-fructose-6-phosphate 1-phosphotransferase (MNXR39694_i), EC 2.7.1.11
   H(+) + D-fructofuranose 1,6-bisphosphate(4-) + ADP <-> ATP + beta-D-fructofuranose 6-phosphate(2-)  (intracellular)
   Genes: SUN_1472 or SUN_1133 or MetaCyc_GH25_1494_MONOMER

10. D-Fructose-1,6-bisphosphate 1-phosphohydrolase (MNXR39683_i), EC 3.1.3.11
   H2O + D-fructofuranose 1,6-bisphosphate(4-) <-> beta-D-fructofuranose 6-phosphate(2-) + phosphate  (intracellular)
   Genes: SUN_1133 or SUN_1472 or MetaCyc_GH25_1148_MONOMER

11. alpha-D-Glucose 6-phosphate ketol-isomerase (MNXR35757_i), EC 5.3.1.9
   beta-D-fructofuranose 6-phosphate(2-) <-> alpha-D-glucose 6-phosphate(2-)  (intracellular)
   Genes: SUN_1276 or SUN_1935 or MetaCyc_GH25_1291_MONOMER or MetaCyc_GH25_1967_MONOMER

12. alpha-D-Glucose 6-phosphate ketol-isomerase (MNXR6501_i), EC 5.1.3.15, 5.3.1.9
   alpha-D-glucose 6-phosphate(2-) <-> beta-D-glucose 6-phosphate(2-)  (intracellular)
   Genes: SUN_1276 or SUN_1935

13. ADP:D-fructose-6-phosphate 1-phosphotransferase (MNXR39702_i), EC 2.7.1.146
   H(+) + AMP + D-fructofuranose 1,6-bisphosphate(4-) <-> ADP + beta-D-fructofuranose 6-phosphate(2-)  (intracellular)
   Genes: SUN_1133 or SUN_1472

Genes: SUN_1211, SUN_1802, MetaCyc_GH25_1226_MONOMER, MetaCyc_GH25_1833_MONOMER, SUN_1472, SUN_1133, MetaCyc_GH25_1494_MONOMER, MetaCyc_GH25_1148_MONOMER, SUN_1276, SUN_1935, MetaCyc_GH25_1291_MONOMER, MetaCyc_GH25_1967_MONOMER, SUN_1045, MetaCyc_GH25_1060_MONOMER, SUN_0166, MetaCyc_GH25_175_MONOMER, SUN_0662, MetaCyc_GH25_676_MONOMER, SUN_2156, MetaCyc_GH25_2189_MONOMER, SUN_2063, MetaCyc_GH25_2096_MONOMER, SUN_1277, SUN_1934